Organism: Oryza brachyantha
Source: MapMan bin assignment (PLAZA 5.0)

Component LHCb1/2/3 (5):
LOC102701560, LOC102722455, OB01G31290, OB01G38110, OB09G14300

Component LHCb4 (1):
- LOC102700159 (chlorophyll a-b binding protein CP29.1, chloroplastic-like)

Component LHCb5 (1):
- LOC102707620 (chlorophyll a-b binding protein CP26, chloroplastic)

Component LHCb6 (1):
- OB04G22050

Component LHCq (1):
- LOC102702313 (chlorophyll a-b binding protein 7, chloroplastic)

MapMan bin: Photosynthesis > photophosphorylation > photosystem II > LHC-II complex
Identifier: 1.1.1.1
Parent bin: Photosynthesis > photophosphorylation > photosystem II
Child terms with annotated genes: Photosynthesis > photophosphorylation > photosystem II > LHC-II complex > component LHCb1/2/3 (5); Photosynthesis > photophosphorylation > photosystem II > LHC-II complex > component LHCb4 (1); Photosynthesis > photophosphorylation > photosystem II > LHC-II complex > component LHCb5 (1); Photosynthesis > photophosphorylation > photosystem II > LHC-II complex > component LHCb6 (1); Photosynthesis > photophosphorylation > photosystem II > LHC-II complex > component LHCq (1)
